AMP biosynthesis via salvage pathway in Cupriavidus phytorum

Class: Purine metabolism. Proteins placed by automatic annotation (unreviewed entries).

Sub-pathway: AMP from ADP
Step 1 of 1: adenylate kinase (EC 2.7.4.3). Genes: adk (C7416_103273, A0A1C3UBE6)
  AMP + ATP = 2 ADP [RHEA:12973]

Sub-pathway: AMP from adenine
Step 1 of 1: adenine phosphoribosyltransferase (EC 2.4.2.7). Genes: apt (C7416_10365, A0A2W7PNX5)
  AMP + diphosphate = 5-phospho-alpha-D-ribose 1-diphosphate + adenine [RHEA:16609]
